Organism: Corallococcus sicarius. Proteins placed by automatic annotation (unreviewed entries).

Sub-pathway: L-seryl-tRNA(Sec) from L-serine and tRNA(Sec)
Step 1 of 1: serine--tRNA ligase (EC 6.1.1.11). Genes: serS (D7X12_37780, A0A3A8MIU0)
  tRNA(Sec) + L-serine + ATP = L-seryl-tRNA(Sec) + AMP + diphosphate + H(+) [RHEA:42580]
  tRNA(Ser) + L-serine + ATP = L-seryl-tRNA(Ser) + AMP + diphosphate + H(+) [RHEA:12292]

Sub-pathway: selenocysteinyl-tRNA(Sec) from L-seryl-tRNA(Sec) (bacterial route)
Step 1 of 1: L-seryl-tRNA(Sec) selenium transferase (EC 2.9.1.1). Genes: selA (D7X12_17045, A0A3A8ND60)
  L-seryl-tRNA(Sec) + selenophosphate + H(+) = L-selenocysteinyl-tRNA(Sec) + phosphate [RHEA:22728]

Pathway: selenocysteinyl-tRNA(Sec) biosynthesis (aminoacyl-trna biosynthesis) in Corallococcus sicarius.
